External stimuli response > pathogen > defense mechanisms > defense enzyme activities > chitinase activities
Solanum tuberosum, MapMan bin assignment (Mercator4 v7, UniTato)

Identifier: 26.11.3.3.2
Parent bin: External stimuli response > pathogen > defense mechanisms > defense enzyme activities
Child terms with annotated genes: External stimuli response > pathogen > defense mechanisms > defense enzyme activities > chitinase activities > acidic chitinase *(CHIA) (9); External stimuli response > pathogen > defense mechanisms > defense enzyme activities > chitinase activities > basic chitinase *(CHIB) (7)

External stimuli response > pathogen > defense mechanisms > defense enzyme activities > chitinase activities > acidic chitinase *(CHIA) (9):
Sotub05g019840, Soltu.DM.05G019730, Soltu.DM.01G034350, Sotub10g010020, Soltu.DM.03G023090, Soltu.DM.01G033790, Soltu.DM.01G034400, Soltu.DM.05G016430, Soltu.DM.01G034340

External stimuli response > pathogen > defense mechanisms > defense enzyme activities > chitinase activities > basic chitinase *(CHIB) (7):
Soltu.DM.02G005390, Soltu.DM.02G022960, Soltu.DM.10G017910, Soltu.DM.10G017920, Soltu.DM.10G017970, Soltu.DM.10G017990, Soltu.DM.10G018010
